Organism: Actinomadura montaniterrae. Proteins placed by automatic annotation (unreviewed entries).

Sub-pathway: (S)-tetrahydrodipicolinate from L-aspartate
Step 1 of 4: aspartate kinase (EC 2.7.2.4). Genes: F9B16_25055 (A0A6L3VP24)
  L-aspartate + ATP = 4-phospho-L-aspartate + ADP [RHEA:23776]
Step 2 of 4: aspartate-semialdehyde dehydrogenase (EC 1.2.1.11). Genes: asd (F9B16_49645, A0A6L3VFA5)
  L-aspartate 4-semialdehyde + phosphate + NADP(+) = 4-phospho-L-aspartate + NADPH + H(+) [RHEA:24284]
Step 3 of 4: 4-hydroxy-tetrahydrodipicolinate synthase (EC 4.3.3.7). Genes: dapA (F9B16_42485, A0A6L3VET5), dapA (F9B16_31265, A0A6L3VQI5), dapA (F9B16_03490, A0A6L3W976)
  L-aspartate 4-semialdehyde + pyruvate = (2S,4S)-4-hydroxy-2,3,4,5-tetrahydrodipicolinate + H2O + H(+) [RHEA:34171]
Step 4 of 4: 4-hydroxy-tetrahydrodipicolinate reductase (EC 1.17.1.8). Genes: dapB (F9B16_41825, A0A6L3VJG0)
  (S)-2,3,4,5-tetrahydrodipicolinate + NADP(+) + H2O = (2S,4S)-4-hydroxy-2,3,4,5-tetrahydrodipicolinate + NADPH + H(+) [RHEA:35331]
  (S)-2,3,4,5-tetrahydrodipicolinate + NAD(+) + H2O = (2S,4S)-4-hydroxy-2,3,4,5-tetrahydrodipicolinate + NADH + H(+) [RHEA:35323]

Sub-pathway: LL-2,6-diaminopimelate from (S)-tetrahydrodipicolinate (succinylase route)
Step 1 of 3: 2,3,4,5-tetrahydropyridine-2,6-dicarboxylate N-succinyltransferase (EC 2.3.1.117). Genes: dapD (F9B16_22420, A0A6L3VVN2)
  (S)-2,3,4,5-tetrahydrodipicolinate + succinyl-CoA + H2O = (S)-2-succinylamino-6-oxoheptanedioate + CoA [RHEA:17325]

Sub-pathway: DL-2,6-diaminopimelate from LL-2,6-diaminopimelate
Step 1 of 1: diaminopimelate epimerase (EC 5.1.1.7). Genes: dapF (F9B16_03695, A0A6L3W4R5)
  (2S,6S)-2,6-diaminopimelate = meso-2,6-diaminopimelate [RHEA:15393]

Sub-pathway: L-lysine from DL-2,6-diaminopimelate
Step 1 of 1: diaminopimelate decarboxylase (EC 4.1.1.20). Genes: lysA (F9B16_21095, A0A6L3VR63)
  meso-2,6-diaminopimelate + H(+) = L-lysine + CO2 [RHEA:15101]

Pathway: L-lysine biosynthesis via DAP pathway (amino-acid biosynthesis) in Actinomadura montaniterrae.
